Transport in Gardnerella kenyensis
Subsystem of 2026100.4 (emmamglass/bacterialvaginosis_interactions), a genome-scale metabolic model of Gardnerella kenyensis. It holds 62 reactions.
The model file names no subsystems; reactions are grouped by the subsystem or pathway that their identifiers have in BiGG, VMH, KEGG or MetaCyc, so a group may be only a fragment of its pathway.

reaction | equation | compartment | EC | gene rule | PMID
rxn18693_c: Beta-Glucan-Transporting Atpase | H2O [extracellular] + Cellotetraose [extracellular] + ATP [cytosol] → Cellotetraose [cytosol] + ADP [cytosol] + Phosphate [cytosol] + H+ [cytosol] | several | 3.6.3.42 | - | -
rxn13157_c: Acyl-[acyl-carrier-protein] transporter, mitochondrial | hexadecanoyl-acp [extracellular] ⇌ hexadecanoyl-acp [cytosol] | several | - | - | -
rxn08947_c: manganese transport in via permease (no H+) | Mn2+ [extracellular] ⇌ Mn2+ [cytosol] | several | - | - | -
rxn09842_c: fatty acid peroxisomal transport | tetracosanoate [extracellular] ⇌ tetracosanoate [cytosol] | several | - | - | -
rxn13152_c: Acyl-[acyl-carrier-protein] transporter, mitochondrial | Acetyl-ACP [extracellular] ⇌ Acetyl-ACP [cytosol] | several | - | - | -
rxn30267_c: Dipeptide transport (ala-leu) | L-ala-L-leu [extracellular] ⇌ L-ala-L-leu [cytosol] | several | - | - | -
rxn38782_c: Trans-Rxnbwi-115630.Cg.Maizeexp.Udp-N-Acetyl-D-Glucosamine_Udp-N-Acetyl-D-Glucosamine | UDP-N-acetylglucosamine [extracellular] ⇌ UDP-N-acetylglucosamine [cytosol] | several | - | - | -
rxn13121_c: Transport of dethiobiotin, mitochondrial | Dethiobiotin [extracellular] ⇌ Dethiobiotin [cytosol] | several | - | - | -
rxn33529_c: 5-Methyltetrahydrofolate transport via diffusion | 5-Methyltetrahydrofolate [extracellular] ⇌ 5-Methyltetrahydrofolate [cytosol] | several | - | - | -
rxn13290_c: farnesyl diphosphate transport (mitochondrial) | Farnesyldiphosphate [extracellular] ⇌ Farnesyldiphosphate [cytosol] | several | - | - | -
rxn13703_c: Fe (III) Reductase (methylmenaquinone 7: 2H per 2 e-) | 2 fe3 [extracellular] + methymenaquinol 7 [extracellular] ⇌ 2 Fe2+ [cytosol] + methylmenaquinone 7 [cytosol] + 2 H+ [cytosol] | several | - | - | -
rxn13679_c: Co(III) Reductase: S. oneidensis | methymenaquinol 7 [extracellular] + 2 Co3+ [extracellular] ⇌ 2 H+ [cytosol] + 2 Co2+ [cytosol] + methylmenaquinone 7 [cytosol] | several | - | - | -
rxn08241_c: cobalt (Co+2) transport via diffusion (extracellular to periplasm) | Co2+ [extracellular] ⇌ Co2+ [cytosol] | several | - | - | -
rxn13746_c: Sulfite Reductase (methylmenaquinone) | Sulfite [extracellular] + 3 methymenaquinol 7 [extracellular] ⇌ 3 H2O [cytosol] + H2S [cytosol] + 3 methylmenaquinone 7 [cytosol] | several | - | - | -
rxn13752_c: Tetrathionate Reductase | Tetrathionate [extracellular] + methymenaquinol 7 [extracellular] ⇌ 2 H2S2O3 [cytosol] + methylmenaquinone 7 [cytosol] | several | - | - | -
rxn12790_c: catechol transport via diffusion ( periplasm) | Catechol [extracellular] ⇌ Catechol [cytosol] | several | - | - | -
rxn10604_c: sulfate transport exchange via proton symport | H+ [extracellular] + Sulfite [extracellular] ⇌ H+ [cytosol] + Sulfite [cytosol] | several | - | - | -
rxn09799_c: 3-methyl-2-oxobutanoate transport, diffusion, mitochondrial | 3-Methyl-2-oxobutanoate [extracellular] ⇌ 3-Methyl-2-oxobutanoate [cytosol] | several | - | - | -
rxn30265_c: Dipeptide transport (ala-his) | L-ala-L-his [extracellular] ⇌ L-ala-L-his [cytosol] | several | - | - | -
rxn12811_c: sulfate transport via sodium symport | Sulfate [extracellular] + 2 Na+ [extracellular] ⇌ 2 Na+ [cytosol] + Sulfate [cytosol] | several | - | - | -
rxn09639_c: squalene endoplamic reticular transport | Supraene [extracellular] ⇌ Supraene [cytosol] | several | - | - | -
rxn09716_c: Quinolinate reversible mitochondrial transport | Quinolinate [extracellular] ⇌ Quinolinate [cytosol] | several | - | - | -
rxn08534_c: fructoselysine transporter via diffusion (extracellular) | fructoselysine [extracellular] ⇌ fructoselysine [cytosol] | several | - | - | -
rxn08533_c: Fructoselysine transport via proton symport (periplasm) | fructoselysine [extracellular] + H+ [extracellular] ⇌ H+ [cytosol] + fructoselysine [cytosol] | several | - | - | -
rxn32642_c: Intracellular_FADH2_transport | FADH2 [extracellular] ⇌ FADH2 [cytosol] | several | - | - | -
rxn32282_c: - | Malonyl-CoA [extracellular] ⇌ Malonyl-CoA [cytosol] | several | - | - | -
rxn34088_c: JM_Cre_733 | Oxaloacetate [extracellular] + H+ [extracellular] + Citrate [extracellular] ⇌ Oxaloacetate [cytosol] + H+ [cytosol] + Citrate [cytosol] | several | - | - | -
rxn13396_c: sphinganine 1-phosphate endoplasmic reticular transport | Sphinganine 1-phosphate [extracellular] ⇌ Sphinganine 1-phosphate [cytosol] | several | - | - | -
rxn08186_c: calcium (Ca+2) transport via diffusion (extracellular to periplasm) | Ca2+ [extracellular] ⇌ Ca2+ [cytosol] | several | - | - | -
rxn09851_c: fatty acid peroxisomal transport via ABC system | Tetradecenoyl-CoA [extracellular] + H2O [extracellular] + ATP [cytosol] ⇌ ADP [cytosol] + Phosphate [cytosol] + H+ [cytosol] + Tetradecenoyl-CoA [cytosol] | several | - | - | -
rxn05616_c: magnesium transport in/out via permease (no H+) | Mg [extracellular] ⇌ Mg [cytosol] | several | 1.A.35.-.- | - | -
rxn30281_c: Dipeptide transport (met-ala) | L-met-L-ala [extracellular] ⇌ L-met-L-ala [cytosol] | several | - | - | -
rxn30269_c: Dipeptide transport (ala-gln) | L-ala-L-gln [extracellular] ⇌ L-ala-L-gln [cytosol] | several | - | - | -
rxn32561_c: Thiamine Diphosphate Transport (Plastidial Membrane) | TPP [extracellular] ⇌ TPP [cytosol] | several | - | - | -
rxn09732_c: all-trans-Octaprenyl diphosphate | Farnesylfarnesylgeraniol [extracellular] ⇌ Farnesylfarnesylgeraniol [cytosol] | several | - | - | -
rxn29220_c: TRANS-RXN0-480.cp | Selenocysteine [extracellular] ⇌ Selenocysteine [cytosol] | several | - | - | -
rxn11317_c: 3Mop Reversible Trasport | 3MOP [extracellular] ⇌ 3MOP [cytosol] | several | - | - | -
rxn29313_c: Trans-Rxnbwi-115486.Ce.Maizeexp.D-Ala-D-Ala_D-Ala-D-Ala | Ala-Ala [extracellular] ⇌ Ala-Ala [cytosol] | several | - | - | -
rxn08303_c: dAMP transport via diffusion (extracellular to periplasm) | dAMP [extracellular] ⇌ dAMP [cytosol] | several | - | - | -
rxn29218_c: TRANS-RXN0-478.cp | Selenate [extracellular] + H2O [extracellular] + ATP [cytosol] ⇌ ADP [cytosol] + Phosphate [cytosol] + H+ [cytosol] + Selenate [cytosol] | several | - | - | -
rxn08233_c: Chloride/Proton Antiport | 2 Cl- [extracellular] + H+ [extracellular] ⇌ H+ [cytosol] + 2 Cl- [cytosol] | several | - | - | -
rxn29219_c: TRANS-RXN0-479.cp | Selenite [extracellular] + H2O [extracellular] + ATP [cytosol] ⇌ ADP [cytosol] + Phosphate [cytosol] + H+ [cytosol] + Selenite [cytosol] | several | - | - | -
rxn08009_c: LalaDgluMdapDala (pentapeptide) transport via diffusion (extracellular to periplasm) | L-alanine-D-glutamate-meso-2,6-diaminoheptanedioate-D-alanine [extracellular] ⇌ L-alanine-D-glutamate-meso-2,6-diaminoheptanedioate-D-alanine [cytosol] | several | - | - | -
rxn09190_c: L-Prolinylglycine transport via diffusion (extracellular to periplasm) | L-Prolinylglycine [extracellular] ⇌ L-Prolinylglycine [cytosol] | several | - | - | -
rxn34357_c: Aspartate:Na+ symporter | L-Aspartate [extracellular] + Na+ [extracellular] ⇌ L-Aspartate [cytosol] + Na+ [cytosol] | several | - | - | -
rxn05663_c: Trans-Rxnbwi-115637.Ce.Maizeexp.Trp_Trp | L-Tryptophan [extracellular] + H+ [extracellular] ⇌ L-Tryptophan [cytosol] + H+ [cytosol] | several | 2.A.3.1.- | - | -
rxn46214_c: Cotransport of L-leucine and H+ | 2 H+ [extracellular] + 2 L-Leucine [extracellular] ⇌ 2 H+ [cytosol] + 2 L-Leucine [cytosol] | several | - | - | -
rxn34491_c: Asparagine/Na+ symporter | L-Asparagine [extracellular] + Na+ [extracellular] ⇌ L-Asparagine [cytosol] + Na+ [cytosol] | several | - | - | -
rxn32502_c: - | L-Glutamate [extracellular] + L-Proline [extracellular] ⇌ L-Glutamate [cytosol] + L-Proline [cytosol] | several | - | - | -
rxn44825_c: Cotransport of L-histidine and H+ | 2 H+ [extracellular] + 2 L-Histidine [extracellular] ⇌ 2 H+ [cytosol] + 2 L-Histidine [cytosol] | several | - | - | -
rxn47074_c: Cotransport of L-cysteine and H+ | 2 H+ [extracellular] + 2 L-Cysteine [extracellular] ⇌ 2 H+ [cytosol] + 2 L-Cysteine [cytosol] | several | - | - | -
rxn47859_c: Cotransport of L-alanine and H+ | 2 L-Alanine [extracellular] + 2 H+ [extracellular] ⇌ 2 L-Alanine [cytosol] + 2 H+ [cytosol] | several | - | - | -
rxn27379_c: sodium independent glutamine/arginine exchange | L-Arginine [extracellular] + L-Glutamine [extracellular] ⇌ L-Arginine [cytosol] + L-Glutamine [cytosol] | several | - | - | -
rxn05305_c: L-Lysine Transport Out Via Proton Antiport Reversible | L-Lysine [extracellular] + H+ [extracellular] ⇌ L-Lysine [cytosol] + H+ [cytosol] | several | - | - | -
rxn05242_c: L-Valine Transport In Via Sodium Symport | L-Valine [extracellular] + Na+ [extracellular] ⇌ L-Valine [cytosol] + Na+ [cytosol] | several | - | - | -
rxn47471_c: Cotransport of L-methionine and H+ | 2 L-Methionine [extracellular] + 2 H+ [extracellular] ⇌ 2 L-Methionine [cytosol] + 2 H+ [cytosol] | several | - | - | -
rxn42058_c: Cotransport of L-glycine and H+ | 2 Glycine [extracellular] + 2 H+ [extracellular] ⇌ 2 Glycine [cytosol] + 2 H+ [cytosol] | several | - | - | -
rxn42988_c: Cotransport of L-serine and H+ | 2 L-Serine [extracellular] + 2 H+ [extracellular] ⇌ 2 L-Serine [cytosol] + 2 H+ [cytosol] | several | - | - | -
rxn05301_c: Trans-Rxnbwi-115637.Ce.Maizeexp.Tyr_Tyr | L-Tyrosine [extracellular] + H+ [extracellular] ⇌ H+ [cytosol] + L-Tyrosine [cytosol] | several | 2.A.3.1.- | - | -
rxn40745_c: Cotransport of L-phenylalanine and H+ | 2 L-Phenylalanine [extracellular] + 2 H+ [extracellular] ⇌ 2 L-Phenylalanine [cytosol] + 2 H+ [cytosol] | several | - | - | -
rxn05300_c: Trans-Rxnbwi-115637.Ce.Maizeexp.Thr_Thr | H+ [extracellular] + L-Threonine [extracellular] ⇌ H+ [cytosol] + L-Threonine [cytosol] | several | - | - | -
rxn05241_c: L-Isoleucine Transport In Via Sodium Symport | L-Isoleucine [extracellular] + Na+ [extracellular] ⇌ L-Isoleucine [cytosol] + Na+ [cytosol] | several | - | - | -